MapMan bin: Cell cycle organisation > mitosis and meiosis > chromosome segregation > centromere assembly and maintenance > chromosome passenger complex (CPC) > kinase component beta-AURORA
Species: Anthoceros agrestis
Database: MapMan bin assignment (PLAZA 5.0)
Identifier: 13.3.2.2.1.1
Parent bin: Cell cycle organisation > mitosis and meiosis > chromosome segregation > centromere assembly and maintenance > chromosome passenger complex (CPC)

Genes assigned to this bin (1):
- AagrBONN_evm.TU.Sc2ySwM_117.1997
